One subsystem of EMBL GEMs Lactobacillus rennini DSM 20253, a genome-scale metabolic model of Lactobacillus rennini DSM 20253: 10 reactions and 6 genes.
The model file names no subsystems; reactions are grouped by the subsystem or pathway that their identifiers have in BiGG, VMH, KEGG or MetaCyc, so a group may be only a fragment of its pathway.

1. 3-deoxy-D-arabino-heptulosonate 7-phosphate synthetase, EC 2.5.1.54
   D-Erythrose 4-phosphate + H2O + Phosphoenolpyruvate -> 2-Dehydro-3-deoxy-D-arabino-heptonate 7-phosphate + Phosphate  (cytosol)

2. 3-dehydroquinate synthase, EC 4.2.3.4
   2-Dehydro-3-deoxy-D-arabino-heptonate 7-phosphate -> 3-Dehydroquinate + Phosphate  (cytosol)
   Genes: WP_057873222.1

3. 3-dehydroquinate dehydratase, irreversible, EC 4.2.1.10
   3-Dehydroquinate -> 3-Dehydroshikimate + H2O  (cytosol)
   Genes: WP_057873229.1

4. Shikimate dehydrogenase, EC 1.1.1.282
   3-Dehydroshikimate + H+ + Nicotinamide adenine dinucleotide phosphate - reduced <-> Nicotinamide adenine dinucleotide phosphate + Shikimate  (cytosol)
   Genes: WP_057873230.1

5. Shikimate kinase, EC 2.7.1.71
   ATP + Shikimate -> ADP + H+ + Shikimate 5-phosphate  (cytosol)
   Genes: WP_057873222.1

6. 3-phosphoshikimate 1-carboxyvinyltransferase, EC 2.5.1.19
   Phosphoenolpyruvate + Shikimate 5-phosphate <-> 5-O-(1-Carboxyvinyl)-3-phosphoshikimate + Phosphate  (cytosol)
   Genes: WP_057873860.1

7. Chorismate synthase, EC 4.2.3.5
   5-O-(1-Carboxyvinyl)-3-phosphoshikimate -> Chorismate + Phosphate  (cytosol)
   Genes: WP_057873859.1

8. Chorismate mutase, EC 5.4.99.5
   Chorismate -> Prephenate  (cytosol)
   Genes: WP_057873241.1

9. Prephenate dehydratase, EC 4.2.1.91
   H+ + Prephenate -> CO2 + H2O + Phenylpyruvate  (cytosol)
   Genes: WP_057873241.1

10. Phenylalanine transaminase, EC 2.6.1.9
   2-Oxoglutarate + L-Phenylalanine <-> L-Glutamate + Phenylpyruvate  (cytosol)

Subsystem: Tyrosine, Tryptophan, and Phenylalanine Metabolism